Pathway: Other glycan degradation - Wallemia mellicola
KEGG pathway wse00511
Organism: Wallemia mellicola (Eukaryotes > Fungi > Basidiomycetes > Wallemiomycetes)
Projected from a reference pathway through KEGG orthologs, so not all of it need apply to this organism.
Only part of this genome's gene assignments is listed here.
Class: Metabolism > Glycan biosynthesis and metabolism

[Genes]
- WALSEDRAFT_60918: hypothetical protein [K12373; EC 3.2.1.52]
